EMBL GEMs Devosia insulae DS 56: Cysteine Metabolism
Organism: Devosia insulae DS 56
12 reactions and 19 genes.
The model file names no subsystems; reactions are grouped by the subsystem or pathway that their identifiers have in BiGG, VMH, KEGG or MetaCyc, so a group may be only a fragment of its pathway.

1. Alanyl aminopeptidase (cys-gly), EC 3.4.13.18
   Cys-Gly + H2O → L-Cysteine + Glycine  (cytosol)
   Genes: WP_069909254.1 or WP_069909469.1 or WP_069912435.1

2. Cysteine synthase  Thiosulfate, EC 2.5.1.47, 2.5.1.49, 4.2.99.8
   O-Acetyl-L-serine + Reduced thioredoxin + Thiosulfate ⇌ Acetate + L-Cysteine + H+ + Sulfite + Oxidized thioredoxin  (cytosol)
   Genes: WP_069908850.1

3. Cysteine Desulfhydrase, EC 4.4.1.8
   L-Cysteine + H2O → Hydrogen sulfide + Ammonium + Pyruvate  (cytosol)
   Genes: WP_069907589.1 or WP_069909132.1 or WP_069911980.1

4. Cysteine synthase, EC 2.5.1.65
   O-Acetyl-L-serine + Hydrogen sulfide → Acetate + L-Cysteine + H+  (cytosol)
   Genes: WP_069908850.1 or WP_069909324.1

5. Cysteine synthase, EC 2.5.1.47, 2.5.1.65
   O-Acetyl-L-serine + Hydrogen sulfide → Acetate + L-Cysteine  (cytosol)
   Genes: WP_069908850.1

6. Sulfate adenyltransferase, EC 2.7.7.4
   ATP + GTP + H2O + Sulfate → Adenosine 5'-phosphosulfate + GDP + Phosphate + Diphosphate  (cytosol)
   Genes: WP_069911347.1

7. Adenylyl-sulfate kinase, EC 2.7.1.25
   Adenosine 5'-phosphosulfate + ATP → ADP + H+ + 3'-Phosphoadenylyl sulfate  (cytosol)
   Genes: WP_069912124.1

8. Phosphoadenylyl-sulfate reductase (thioredoxin), EC 1.8.4.8
   3'-Phosphoadenylyl sulfate + Reduced thioredoxin → 2 H+ + Adenosine 3',5'-bisphosphate + Sulfite + Oxidized thioredoxin  (cytosol)
   Genes: WP_055876218.1 or WP_069910657.1

9. 3',5'-bisphosphate nucleotidase, EC 3.1.3.7
   H2O + Adenosine 3',5'-bisphosphate → AMP + Phosphate  (cytosol)
   Genes: WP_084645560.1 or WP_084646417.1

10. Phosphoadenylyl-sulfate reductase (glutaredoxin), EC 1.8.4.8
   Glutaredoxin (reduced) + 3'-Phosphoadenylyl sulfate → Glutaredoxin (oxidized) + 2 H+ + Adenosine 3',5'-bisphosphate + Sulfite  (cytosol)
   Genes: WP_069909212.1 or WP_069910227.1

11. Serine O-acetyltransferase, EC 2.3.1.30
   Acetyl-CoA + L-Serine ⇌ O-Acetyl-L-serine + Coenzyme A  (cytosol)
   Genes: WP_069908385.1 or WP_084645540.1

12. O-acetyl-L-serine sulfhydrylase, EC 2.5.1.47
   O-Acetyl-L-serine + Thiosulfate → Acetate + S-Sulfo-L-cysteine  (cytosol)
   Genes: WP_069908850.1 or WP_069909041.1